Galactose metabolism in Apostasia shenzhenica

Class: Carbohydrate metabolism. Proteins placed by automatic annotation (unreviewed entries).

Member: UDP-glucose 4-epimerase (EC 5.1.3.2). Genes: AXF42_Ash004327 (A0A2I0A2L0), AXF42_Ash012887 (A0A2I0ARI9)
  UDP-alpha-D-glucose = UDP-alpha-D-galactose [RHEA:22168]
